2754726.3 (emmamglass/ProbioticsAndWomensHealth): Glycine, serine and threonine metabolism
Organism: Corynebacterium haematomassiliense
20 reactions and 25 genes.
The model file names no subsystems; reactions are grouped by the subsystem or pathway that their identifiers have in BiGG, VMH, KEGG or MetaCyc, so a group may be only a fragment of its pathway.
Identifiers like rub:GBA63_15355 are KEGG genes, often of other species, which seem to stand in for this genome's matching genes.

1. D-Glycerate Dehydrogenase, EC 1.1.1.26, 1.1.1.29, 1.1.1.81
   Glycerate + NAD <=> Hydroxypyruvate + NADH + H+  (cytosol)
   Genes: rub:GBA63_15355

2. L-O-Phosphoserine phosphohydrolase, EC 3.1.3.3
   phosphoserine + H2O => Phosphate + L-Serine  (cytosol)
   Genes: cap:CLDAP_06740

3. Tryptophan Synthase, EC 4.2.1.20
   L-Serine + Indoleglycerol phosphate <=> H2O + L-Tryptophan + Glyceraldehyde3-phosphate  (cytosol)
   Genes: cuv:CUREI_11305 or cuv:CUREI_11300

4. 5,10-Methylenetetrahydrofolate:glycine hydroxymethyltransferase, EC 2.1.2.1
   L-Serine + Tetrahydrofolate <=> H2O + Glycine + 5-10-Methylenetetrahydrofolate  (cytosol)
   Genes: cuv:CUREI_04205 or aji:C0Z10_10315

5. Glycine-Cleavage Complex (Lipoylprotein), Mitochondrial, EC 1.4.4.2
   Glycine + H+ + Lipoylprotein <=> CO2 + S-Aminomethyldihydrolipoylprotein  (cytosol)
   Genes: cii:CIMIT_08375

6. S-Aminomethyldihydrolipoylprotein:(6S)-Tetrahydrofolate Aminomethyltransferase (Ammonia-Forming), EC 2.1.2.10
   S-Aminomethyldihydrolipoylprotein + Tetrahydrofolate <=> NH3 + 5-10-Methylenetetrahydrofolate + Dihydrolipolprotein  (cytosol)
   Genes: bsed:DN745_17140 or cuv:CUREI_08120

7. dihydrolipoylprotein:NAD+ oxidoreductase, EC 1.8.1.4
   NAD + Dihydrolipolprotein <=> NADH + Lipoylprotein + H+  (cytosol)
   Genes: edu:LIU_07070 or lil:LA_2115 or nsr:NS506_03143 or cuv:CUREI_00915 or dru:Desru_3401

8. L-Serine Ammonia-Lyase, EC 4.2.1.13, 4.3.1.17, 4.3.1.19
   L-Serine => NH3 + Pyruvate  (cytosol)
   Genes: cuv:CUREI_06695 or cuv:CUREI_07790

9. Betaine-Aldehyde Dehydrogenase, EC 1.2.1.8
   Betaine aldehyde + H2O + NAD <=> BET + NADH + 2 H+  (cytosol)
   Genes: sno:Snov_3030

10. P-Cumic Alcohol:Nadp+ Oxidoreductase, EC 1.2.1.8
   H2O + NADP + Betaine aldehyde <=> NADPH + 2 H+ + BET  (cytosol)
   Genes: sno:Snov_3030

11. Creatine amidinohydrolase, EC 3.5.3.3
   Creatine + H2O => Urea + Sarcosine  (cytosol)
   Genes: rxy:Rxyl_0461

12. Aspartate Kinase, EC 2.7.2.4
   ATP + L-Aspartate <=> 4-Phospho-L-aspartate + ADP  (cytosol)
   Genes: cuv:CUREI_00620

13. Aspartate-Semialdehyde Dehydrogenase, EC 1.2.1.11
   NADPH + H+ + 4-Phospho-L-aspartate <=> L-Aspartate4-semialdehyde + NADP + Phosphate  (cytosol)
   Genes: cuv:CUREI_00625

14. Homoserine Dehydrogenase, EC 1.1.1.3
   NAD + L-Homoserine <=> NADH + H+ + L-Aspartate4-semialdehyde  (cytosol)
   Genes: cuv:CUREI_04995

15. Homoserine Dehydrogenase, EC 1.1.1.3
   NADP + L-Homoserine <=> NADPH + H+ + L-Aspartate4-semialdehyde  (cytosol)
   Genes: cuv:CUREI_04995

16. ATP:L-homoserine O-phosphotransferase, EC 2.7.1.39
   ATP + L-Homoserine => ADP + H+ + O-Phospho-L-homoserine  (cytosol)
   Genes: cuv:CUREI_05000

17. O-Phospho-L-homoserine phospho-lyase (adding water), EC 4.2.3.1, 4.2.99.2
   O-Phospho-L-homoserine + H2O => L-Threonine + Phosphate  (cytosol)
   Genes: cuv:CUREI_08190

18. L-serine dehydratase, EC 4.3.1.19
   L-Threonine => NH3 + 2-Oxobutyrate  (cytosol)
   Genes: cuv:CUREI_07790

19. Ectoine hydro-lyase, EC 4.2.1.108
   N-gamma-Acetyldiaminobutyrate <=> Ectoine + H2O  (cytosol)
   Genes: cgv:CGLAU_03120

20. R09800, EC 3.5.4.44
   Ectoine + H2O <=> (2S)-2-acetamido-4-aminobutanoate  (cytosol)
   Genes: hla:Hlac_1051

Genes: edu:LIU_07070, lil:LA_2115, nsr:NS506_03143, cuv:CUREI_00915, dru:Desru_3401, cuv:CUREI_11305, cuv:CUREI_11300, hla:Hlac_1051, cuv:CUREI_04205, aji:C0Z10_10315, rub:GBA63_15355, bsed:DN745_17140, cuv:CUREI_08120, cuv:CUREI_08190, cap:CLDAP_06740, sno:Snov_3030, cii:CIMIT_08375, rxy:Rxyl_0461, cuv:CUREI_00620, cuv:CUREI_00625, cuv:CUREI_06695, cuv:CUREI_07790, cuv:CUREI_05000, cgv:CGLAU_03120, cuv:CUREI_04995